Organism: Mus musculus (translated from human by orthology)

Regulation collected from pathway and interaction resources:
1. Cdk1 (Cyclin-dependent kinase 1) activates [this gene product] [PhosphoSite, SIGNOR; PMID 24746669]
2. Ar (Androgen receptor) regulates transcription of [this gene product] [HTRIdb; PMID 20610535]
3. Phosphorylation at Thr120 by Cdk1 [PhosphoSite, SIGNOR; PMID 24746669]; Ccnb1 [SIGNOR; PMID 24746669]
4. Phosphorylation at Thr142 by Cdk1 [PhosphoSite]

Target: Ndufa12
Identifier: Q7TMF3
Protein name: NADH dehydrogenase [ubiquinone] 1 alpha subcomplex subunit 12